Ethanolamine degradation in Marinobacter zhejiangensis

Class: Amine and polyamine degradation. Proteins placed by automatic annotation (unreviewed entries).

Member: ethanolamine ammonia-lyase (EC 4.3.1.7). Genes: eutC (SAMN04487963_0499, A0A1I4LIR3), eutB (SAMN04487963_0500, A0A1I4LIY0)
  ethanolamine = acetaldehyde + NH4(+) [RHEA:15313]
